One subsystem of Paraburkholderia_fungorum_MAG_07__testmultiplegenomes_RAST_fbamodel_SEED_model (TheMEMOLab/SalmonMicrobialGenomeAtlas_SMGA), a genome-scale metabolic model of Paraburkholderia fungorum: 13 reactions and 14 genes.
The model file names no subsystems; reactions are grouped by the subsystem or pathway that their identifiers have in BiGG, VMH, KEGG or MetaCyc, so a group may be only a fragment of its pathway.

reaction | equation | compartment | EC | gene rule | PMID
chorismate:L-glutamine aminotransferase | L-Glutamine + Chorismate <=> L-Glutamate + ADC | cytosol_0 | 2.6.1.85 | Paraburkholderia_fungorum_MAG_07__testmultiplegenomes.RAST.CDS.6193 or Paraburkholderia_fungorum_MAG_07__testmultiplegenomes.RAST.CDS.5928 | -
7,8-dihydropteroate:L-glutamate ligase (ADP-forming) | ATP + L-Glutamate + Dihydropteroate => ADP + Phosphate + H+ + Dihydrofolate | cytosol_0 | 6.3.2.12, 6.3.2.17 | (Paraburkholderia_fungorum_MAG_07__testmultiplegenomes.RAST.CDS.2316 or Paraburkholderia_fungorum_MAG_07__testmultiplegenomes.RAST.CDS.4681) and (Paraburkholderia_fungorum_MAG_07__testmultiplegenomes.RAST.CDS.4681 or Paraburkholderia_fungorum_MAG_07__testmultiplegenomes.RAST.CDS.2316) | -
4-amino-4-deoxychorismate pyruvate-lyase | ADC => Pyruvate + H+ + ABEE | cytosol_0 | 4.1.3.38 | Paraburkholderia_fungorum_MAG_07__testmultiplegenomes.RAST.CDS.5928 | -
2 amino 4 hydroxy 6 hydroxymethyl 7 8 dihydropteridine diphosphate 4 aminobenzoate 2 amino 4 hydroxydihydropteridine 6 methenyltransferase | ABEE + 2-Amino-4-hydroxy-6-hydroxymethyl-7-8-dihydropteridinediphosphate => PPi + H+ + Dihydropteroate | cytosol_0 | 2.5.1.15 | Paraburkholderia_fungorum_MAG_07__testmultiplegenomes.RAST.CDS.6652 or Paraburkholderia_fungorum_MAG_07__testmultiplegenomes.RAST.CDS.5924 | -
2 amino 4 hydroxy 6 hydroxymethyl 7 8 dihydropteridine 4 aminobenzoate 2 amino 4 hydroxydihydropteridine 6 methenyltransferase | ABEE + 6-hydroxymethyl dihydropterin <=> H2O + Dihydropteroate | cytosol_0 | 2.5.1.15 | Paraburkholderia_fungorum_MAG_07__testmultiplegenomes.RAST.CDS.6652 or Paraburkholderia_fungorum_MAG_07__testmultiplegenomes.RAST.CDS.5924 | -
GTP 8 9 hydrolase | H2O + GTP => Formamidopyrimidine nucleoside triphosphate | cytosol_0 | 3.5.4.16 | Paraburkholderia_fungorum_MAG_07__testmultiplegenomes.RAST.CDS.2375 or (Paraburkholderia_fungorum_MAG_07__testmultiplegenomes.RAST.CDS.7875 or Paraburkholderia_fungorum_MAG_07__testmultiplegenomes.RAST.CDS.5100) | -
formamidopyrimidine nucleoside triphosphate amidohydrolase | H2O + Formamidopyrimidine nucleoside triphosphate <=> Formate + H+ + 2,5-Diaminopyrimidine nucleoside triphosphate | cytosol_0 | 3.5.4.16 | Paraburkholderia_fungorum_MAG_07__testmultiplegenomes.RAST.CDS.2375 or (Paraburkholderia_fungorum_MAG_07__testmultiplegenomes.RAST.CDS.5100 or Paraburkholderia_fungorum_MAG_07__testmultiplegenomes.RAST.CDS.7875) | -
2 5 Diaminopyrimidine nucleoside triphosphate mutase | 2,5-Diaminopyrimidine nucleoside triphosphate <=> 2,5-Diamino-6-(5'-triphosphoryl-3',4'-trihydroxy-2'-oxopentyl)- amino-4-oxopyrimidine | cytosol_0 | 3.5.4.16 | Paraburkholderia_fungorum_MAG_07__testmultiplegenomes.RAST.CDS.2375 or (Paraburkholderia_fungorum_MAG_07__testmultiplegenomes.RAST.CDS.5100 or Paraburkholderia_fungorum_MAG_07__testmultiplegenomes.RAST.CDS.7875) or Paraburkholderia_fungorum_MAG_07__testmultiplegenomes.RAST.CDS.2025 | -
2 Amino 4 hydroxy 6 erythro 1 2 3 trihydroxypropyl dihydropteridine triphosphate hydrolase | 2,5-Diamino-6-(5'-triphosphoryl-3',4'-trihydroxy-2'-oxopentyl)- amino-4-oxopyrimidine => H2O + 7,8-Dihydroneopterin 3'-triphosphate | cytosol_0 | 3.5.4.16 | Paraburkholderia_fungorum_MAG_07__testmultiplegenomes.RAST.CDS.6147 or Paraburkholderia_fungorum_MAG_07__testmultiplegenomes.RAST.CDS.2375 or (Paraburkholderia_fungorum_MAG_07__testmultiplegenomes.RAST.CDS.7875 or Paraburkholderia_fungorum_MAG_07__testmultiplegenomes.RAST.CDS.5100) | -
Dihydroneopterin triphosphate pyrophosphatase | H2O + 7,8-Dihydroneopterin 3'-triphosphate => PPi + 2 H+ + Dihydroneopterin phosphate | cytosol_0 | 3.6.1.-, 3.6.1.67 | Paraburkholderia_fungorum_MAG_07__testmultiplegenomes.RAST.CDS.6029 | -
2 Amino 4 hydroxy 6 erythro 1 2 3 trihydroxypropyl dihydropteridine triphosphate phosphohydrolase alkaline optimum | 3 H2O + 7,8-Dihydroneopterin 3'-triphosphate => 3 Phosphate + 3 H+ + Dihydroneopterin | cytosol_0 | 3.1.3.1 | Paraburkholderia_fungorum_MAG_07__testmultiplegenomes.RAST.CDS.5084 | -
2 amino 4 hydroxy 6 D erythro 1 2 3 trihydroxypropyl 7 8 dihydropteridine glycolaldehyde lyase | Dihydroneopterin <=> Glycolaldehyde + 6-hydroxymethyl dihydropterin | cytosol_0 | 4.1.2.25 | Paraburkholderia_fungorum_MAG_07__testmultiplegenomes.RAST.CDS.129 | -
ATP 2 amino 4 hydroxy 6 hydroxymethyl 7 8 dihydropteridine 6 pyrophosphotransferase | ATP + 6-hydroxymethyl dihydropterin => AMP + H+ + 2-Amino-4-hydroxy-6-hydroxymethyl-7-8-dihydropteridinediphosphate | cytosol_0 | 2.7.6.3 | Paraburkholderia_fungorum_MAG_07__testmultiplegenomes.RAST.CDS.5924 | -

Subsystem: Folate biosynthesis